Organism: Plasmodium ovale wallikeri. Proteins placed by automatic annotation (unreviewed entries).

Sub-pathway: S-adenosyl-L-methionine from L-methionine
Step 1 of 1: methionine adenosyltransferase (EC 2.5.1.6). Genes: POVWA1_017790 (A0A1A8YQ16)
  L-methionine + ATP + H2O = S-adenosyl-L-methionine + phosphate + diphosphate [RHEA:21080]

Pathway: S-adenosyl-L-methionine biosynthesis (amino-acid biosynthesis) in Plasmodium ovale wallikeri.
